Type II secretion/Type IV pili in Flagellimonas CMM7

Genome GCF_021390195.1 (Bacteroidota); 5 of 27 orthologous groups present.

- GspD, Type II/type III secretion systems/type IV pilus secretin GspD/PulD/PilQ/YscC/InvG/EscC/HrcC,GspD/ SctC family (COG1450): LV704_RS01070 (WP_233782115.1, 630 aa)
- GspE, Type II secretion system/type IV pilus assembly ATPase GspE/PulE/PilB (COG2804): LV704_RS01065 (WP_163423491.1, 469 aa)
- GspF, Type II secretion system/type IV pilus membrane platform protein GspF/PulF/PilC (COG1459): LV704_RS01050 (WP_163423453.1, 376 aa)
- PilF, Type IV pilus assembly pilotin PilF, contains TPR repeats (COG3063): LV704_RS13315 (WP_163423268.1, 1007 aa), LV704_RS17805 (WP_163422351.1, 575 aa)
- PilJ, PilJ domain of type IV pilus chemoreceptor PilJ (COG6004): LV704_RS07055 (WP_163421060.1, 623 aa), LV704_RS16265 (WP_163422701.1, 277 aa)
Not found in this genome: EpsS (COG6003), FimT (COG4970), GspC (COG3031), GspL (COG4972), GspM (COG3166), GspN (COG6001), GspO (COG1989), GspO (COG2165), GspS (COG6002), ComE (COG4796), PulJ (COG4795), PilO (COG3167), FimV (COG3170), PilA (COG4969), PilE (COG4968), PilT (COG2805), PilV (COG4967), PilW (COG4966), PilX (COG4726), PilY1 (COG3419), PilX2 (COG6006), PilY2 (COG6005)
